XMP biosynthesis via salvage pathway in Bacteroides caccae CL03T12C61

Class: Purine metabolism. Proteins placed by automatic annotation (unreviewed entries).

Sub-pathway: XMP from xanthine
Step 1 of 1: xanthine phosphoribosyltransferase (EC 2.4.2.22). Genes: xpt (HMPREF1061_01315, I9EMW6)
  XMP + diphosphate = xanthine + 5-phospho-alpha-D-ribose 1-diphosphate [RHEA:10800]
